# Terpenoid backbone biosynthesis - Antarcticirhabdus aurantiaca
KEGG pathway jav00900
Organism: Antarcticirhabdus aurantiaca (Prokaryotes > Bacteria > Alphaproteobacteria > Antarcticirhabdus)
The steps and any description are KEGG's general ones. This genome's genes are matched to them by orthology.
Class: Metabolism > Metabolism of terpenoids and polyketides

Terpenoids, also known as isoprenoids, are a large class of natural products consisting of isoprene (C5) units. There are two biosynthetic pathways, the mevalonate pathway and the non-mevalonate pathway or the MEP/DOXP pathway, for the terpenoid building blocks: isopentenyl diphosphate (IPP) and dimethylallyl diphosphate (DMAPP). The action of prenyltransferases then generates higher-order building blocks: geranyl diphosphate (GPP), farsenyl diphosphate (FPP), and geranylgeranyl diphosphate (GGPP), which are the precursors of monoterpenoids (C10), sesquiterpenoids (C15), and diterpenoids (C20), respectively. Condensation of these building blocks gives rise to the precursors of sterols (C30) and carotenoids (C40). The MEP/DOXP pathway is absent in higher animals and fungi, but in green plants the MEP/DOXP and mevalonate pathways co-exist in separate cellular compartments. The MEP/DOXP pathway, operating in the plastids, is responsible for the formation of essential oil monoterpenes and linalyl acetate, some sesquiterpenes, diterpenes, and carotenoids and phytol. The mevalonate pathway, operating in the cytosol, gives rise to triterpenes, sterols, and most sesquiterpenes.

## C5 isoprenoid biosynthesis, non-mevalonate pathway (module M00096, complete in this genome)
1) D-Glyceraldehyde 3-phosphate + Pyruvate <=> 1-Deoxy-D-xylulose 5-phosphate. Pyruvate + D-Glyceraldehyde 3-phosphate <=> 1-Deoxy-D-xylulose 5-phosphate + CO2 (R05636, EC 2.2.1.7). Catalysed by 1-deoxy-D-xylulose-5-phosphate synthase: dxs (OXU80_21025).
2) 1-Deoxy-D-xylulose 5-phosphate => 2-C-Methyl-D-erythritol 4-phosphate. 2-C-Methyl-D-erythritol 4-phosphate + NADP+ <=> 1-Deoxy-D-xylulose 5-phosphate + NADPH + H+ (R05688, EC 1.1.1.267). Catalysed by 1-deoxy-D-xylulose-5-phosphate reductoisomerase: dxr (OXU80_19255).
3) 2-C-Methyl-D-erythritol 4-phosphate => 4-(Cytidine 5'-diphospho)-2-C-methyl-D-erythritol. 2-C-Methyl-D-erythritol 4-phosphate + CTP <=> 4-(Cytidine 5'-diphospho)-2-C-methyl-D-erythritol + Diphosphate (R05633, EC 2.7.7.60). Catalysed by 2-C-methyl-D-erythritol 4-phosphate cytidylyltransferase / 2-C-methyl-D-erythritol 2,4-cyclodiphosphate synthase: OXU80_12165.
4) 4-(Cytidine 5'-diphospho)-2-C-methyl-D-erythritol => 2-Phospho-4-(cytidine 5'-diphospho)-2-C-methyl-D-erythritol. 4-(Cytidine 5'-diphospho)-2-C-methyl-D-erythritol + ATP <=> 2-Phospho-4-(cytidine 5'-diphospho)-2-C-methyl-D-erythritol + ADP (R05634, EC 2.7.1.148). Catalysed by 4-diphosphocytidyl-2-C-methyl-D-erythritol kinase: OXU80_06070.
5) 2-Phospho-4-(cytidine 5'-diphospho)-2-C-methyl-D-erythritol => 2-C-Methyl-D-erythritol 2,4-cyclodiphosphate. 2-Phospho-4-(cytidine 5'-diphospho)-2-C-methyl-D-erythritol <=> 2-C-Methyl-D-erythritol 2,4-cyclodiphosphate + CMP (R05637, EC 4.6.1.12). Catalysed by 2-C-methyl-D-erythritol 4-phosphate cytidylyltransferase / 2-C-methyl-D-erythritol 2,4-cyclodiphosphate synthase: OXU80_12165.
6) 2-C-Methyl-D-erythritol 2,4-cyclodiphosphate => 1-Hydroxy-2-methyl-2-butenyl 4-diphosphate. 2-C-Methyl-D-erythritol 2,4-cyclodiphosphate + 2 Reduced ferredoxin <=> 1-Hydroxy-2-methyl-2-butenyl 4-diphosphate + H2O + 2 Oxidized ferredoxin (R08689, EC 1.17.7.1). Catalysed by (E)-4-hydroxy-3-methylbut-2-enyl-diphosphate synthase: ispG (OXU80_08310). Alternatively: 1-Hydroxy-2-methyl-2-butenyl 4-diphosphate + H2O + Oxidized flavodoxin <=> 2-C-Methyl-D-erythritol 2,4-cyclodiphosphate + Reduced flavodoxin (R10859, EC 1.17.7.3). Catalysed by (E)-4-hydroxy-3-methylbut-2-enyl-diphosphate synthase: ispG.
7) 1-Hydroxy-2-methyl-2-butenyl 4-diphosphate => Isopentenyl diphosphate. 1-Hydroxy-2-methyl-2-butenyl 4-diphosphate + 2 Reduced ferredoxin + 2 H+ <=> Isopentenyl diphosphate + 2 Oxidized ferredoxin + H2O (R05884, EC 1.17.7.4). Catalysed by 4-hydroxy-3-methylbut-2-en-1-yl diphosphate reductase: ispH (OXU80_02435).
8) Isopentenyl diphosphate <=> Dimethylallyl diphosphate (R01123, EC 5.3.3.2). Catalysed by isopentenyl-diphosphate Delta-isomerase: fni (OXU80_03275).

## C10-C20 isoprenoid biosynthesis, bacteria (module M00364, complete in this genome)
1) Dimethylallyl diphosphate + Isopentenyl diphosphate => Geranyl diphosphate. Dimethylallyl diphosphate + Isopentenyl diphosphate <=> Diphosphate + Geranyl diphosphate (R01658, EC 2.5.1.1). Catalysed by farnesyl diphosphate synthase: OXU80_17895; geranylgeranyl diphosphate synthase, type II: OXU80_03270.
2) Geranyl diphosphate + Isopentenyl diphosphate => trans,trans-Farnesyl diphosphate. Geranyl diphosphate + Isopentenyl diphosphate <=> Diphosphate + trans,trans-Farnesyl diphosphate (R02003, EC 2.5.1.10). Catalysed by farnesyl diphosphate synthase: OXU80_17895; geranylgeranyl diphosphate synthase, type II: OXU80_03270.
3) trans,trans-Farnesyl diphosphate + Isopentenyl diphosphate => Geranylgeranyl diphosphate. trans,trans-Farnesyl diphosphate + Isopentenyl diphosphate <=> Diphosphate + Geranylgeranyl diphosphate (R02061, EC 2.5.1.29). Catalysed by geranylgeranyl diphosphate synthase, type II: OXU80_03270.

## Further reactions
Acetyl-CoA <=> Acetoacetyl-CoA. 2 Acetyl-CoA <=> CoA + Acetoacetyl-CoA (R00238, EC 2.3.1.9). Catalysed by acetyl-CoA C-acetyltransferase: OXU80_06210, OXU80_06750, OXU80_17915, OXU80_18275.
1-Hydroxy-2-methyl-2-butenyl 4-diphosphate => Dimethylallyl diphosphate. Dimethylallyl diphosphate + 2 Oxidized ferredoxin + H2O <=> 1-Hydroxy-2-methyl-2-butenyl 4-diphosphate + 2 Reduced ferredoxin + 2 H+ (R08210, EC 1.17.7.4). Catalysed by 4-hydroxy-3-methylbut-2-en-1-yl diphosphate reductase: ispH.
trans,trans-Farnesyl diphosphate => di-trans,poly-cis-Undecaprenyl diphosphate. trans,trans-Farnesyl diphosphate + 8 Isopentenyl diphosphate <=> di-trans,poly-cis-Undecaprenyl diphosphate + 8 Diphosphate (R06447, EC 2.5.1.31). Catalysed by undecaprenyl diphosphate synthase: OXU80_08785, OXU80_12000.
trans,trans-Farnesyl diphosphate => all-trans-Octaprenyl diphosphate. trans,trans-Farnesyl diphosphate + 5 Isopentenyl diphosphate <=> all-trans-Octaprenyl diphosphate + 5 Diphosphate (R09248, EC 2.5.1.90). Catalysed by octaprenyl-diphosphate synthase: OXU80_06080.

## Modules complete in this genome
C10-C20 isoprenoid biosynthesis, bacteria (M00364)
C5 isoprenoid biosynthesis, non-mevalonate pathway (M00096)
